Protein lipoylation via endogenous pathway in Massilia psychrophila

Class: Protein modification. Proteins placed by automatic annotation (unreviewed entries).

Sub-pathway: protein N(6)-(lipoyl)lysine from octanoyl-[acyl-carrier-protein]
Step 1 of 2: lipoyl(octanoyl) transferase (EC 2.3.1.181). Genes: lipB (CR103_18110, A0A2G8SXD5)
  octanoyl-[ACP] + L-lysyl-[protein] = N(6)-octanoyl-L-lysyl-[protein] + holo-[ACP] + H(+) [RHEA:17665]
Step 2 of 2: lipoyl synthase (EC 2.8.1.8). Genes: lipA (CR103_18105, A0A2G8SXG5)
  [[Fe-S] cluster scaffold protein carrying a second [4Fe-4S](2+) cluster] + N(6)-octanoyl-L-lysyl-[protein] + 2 oxidized [2Fe-2S]-[ferredoxin] + 2 S-adenosyl-L-methionine + 4 H(+) = [[Fe-S] cluster scaffold protein] + N(6)-[(R)-dihydrolipoyl]-L-lysyl-[protein] + 4 Fe(3+) + 2 hydrogen sulfide + 2 5'-deoxyadenosine + 2 L-methionine + 2 reduced [2Fe-2S]-[ferredoxin] [RHEA:16585]
